A KEGG organism pathway
Organism: Mobiluncus curtisii (Prokaryotes > Bacteria > Actinomycetota > Mobiluncus)
Genes are placed on KEGG's reference pathway by orthology. The organism may not use every step.

[Reaction sequence 1 (genes listed for only part of it)]
1) D-Fructose 6-phosphate <=> D-Mannose 6-phosphate. D-Mannose 6-phosphate <=> D-Fructose 6-phosphate (R00772, EC 5.3.1.8). Catalysed by mannose-6-phosphate isomerase: manA (HMPREF0573_11077).
2) D-Mannose 6-phosphate <=> D-Mannose 1-phosphate. Reaction R01818. No gene is listed for this step.
3) D-Mannose 1-phosphate => GDP-mannose. GTP + D-Mannose 1-phosphate <=> Diphosphate + GDP-mannose (R00885, EC 2.7.7.13). Catalysed by mannose-1-phosphate guanylyltransferase: HMPREF0573_10167.

[Further reactions]
D-Fructose => D-Fructose 6-phosphate. ATP + D-Fructose <=> ADP + D-Fructose 6-phosphate (R00760, EC 2.7.1.4). Catalysed by fructokinase: HMPREF0573_11505.
D-Fructose 6-phosphate => D-Fructose 1,6-bisphosphate. ATP + D-Fructose 6-phosphate <=> ADP + D-Fructose 1,6-bisphosphate (R00756, EC 2.7.1.11). Catalysed by 6-phosphofructokinase 1: HMPREF0573_10271.
D-Fructose 6-phosphate <=> D-Fructose 1,6-bisphosphate. Diphosphate + D-Fructose 6-phosphate <=> Orthophosphate + D-Fructose 1,6-bisphosphate (R00764, EC 2.7.1.90). Catalysed by diphosphate-dependent phosphofructokinase: HMPREF0573_11799.
D-Fructose 1,6-bisphosphate <=> D-Glyceraldehyde 3-phosphate. D-Fructose 1,6-bisphosphate <=> Glycerone phosphate + D-Glyceraldehyde 3-phosphate (R01068, EC 4.1.2.13). Catalysed by fructose-bisphosphate aldolase, class II: HMPREF0573_10963, fbaA (HMPREF0573_10534).
D-Glyceraldehyde 3-phosphate <=> Glycerone phosphate (R01015, EC 5.3.1.1). Catalysed by triosephosphate isomerase (TIM): tpiA (HMPREF0573_11610).
D-Fructose 1-phosphate <=> Glycerone phosphate + D-Glyceraldehyde (R02568, EC 4.1.2.13). Catalysed by fructose-bisphosphate aldolase, class II: HMPREF0573_10963, fbaA.
alpha-D-Glucose <=> D-Fructose (R00878, EC 5.3.1.5). Catalysed by xylose isomerase: xylA (HMPREF0573_11591).
D-Allose 6-phosphate <=> D-Allulose 6-phosphate (R09030, EC 5.3.1.6). Catalysed by ribose 5-phosphate isomerase B: HMPREF0573_11182.

Name of this pathway: Fructose and mannose metabolism - Mobiluncus curtisii
KEGG pathway mcu00051
Class: Metabolism > Carbohydrate metabolism
